KBase model GCF_000204925.1: Pyruvate metabolism
Organism: Metallosphaera cuprina Ar-4
4 reactions and 6 genes.
The model file names no subsystems; reactions are grouped by the subsystem or pathway that their identifiers have in BiGG, VMH, KEGG or MetaCyc, so a group may be only a fragment of its pathway.

- Phosphate + Oxaloacetate + H+ <-> H2O + CO2 + Phosphoenolpyruvate in the cytosol. phosphate:oxaloacetate carboxy-lyase (adding phosphate;phosphoenolpyruvate-forming) (EC 4.1.1.31), encoded by ppcA.
- H2O + Acetylphosphate -> Phosphate + Acetate + H+ in the cytosol. Acetyl phosphate phosphohydrolase (EC 3.6.1.7), encoded by MCUP_RS05900 and MCUP_RS02735.
- NADP + L-Malate -> NADPH + CO2 + Pyruvate in the cytosol. (S)-Malate:NADP+ oxidoreductase(oxaloacetate-decarboxylating) (EC 1.1.1.40), encoded by MCUP_RS00165.
- H2O + ATP + Pyruvate -> Phosphate + AMP + Phosphoenolpyruvate + 3 H+ in the cytosol. ATP:pyruvate,water phosphotransferase (EC 2.7.9.2), encoded by ppsA and MCUP_RS07790.